Organism: Halomonas huangheensis. Proteins placed by automatic annotation (unreviewed entries).

Sub-pathway: formate from formaldehyde (glutathione route)
Step 1 of 3: S-(hydroxymethyl)glutathione synthase (EC 4.4.1.22). Genes: gfa (BJB45_14490, W1N787)
  S-(hydroxymethyl)glutathione = glutathione + formaldehyde [RHEA:22488]

Pathway: formaldehyde degradation (one-carbon metabolism) in Halomonas huangheensis.
